MapMan bin: Coenzyme metabolism > tetrapyrrol biosynthesis > heme biosynthesis and modification > ferrochelatase
Species: Panicum hallii
Database: MapMan bin assignment (PLAZA 5.0)
Identifier: 7.12.5.1
Parent bin: Coenzyme metabolism > tetrapyrrol biosynthesis > heme biosynthesis and modification

Genes assigned to this bin (2):
- Pahal.1G269300
- Pahal.2G211500
